Phospholipid metabolism in Desulfonatronum thiosulfatophilum

Class: Lipid metabolism. Proteins placed by automatic annotation (unreviewed entries).

Member: acyl phosphate:glycerol-3-phosphate acyltransferase (EC 2.3.1.275). Genes: plsY (SAMN05660653_00084, A0A1G6A1W7)
  an acyl phosphate + sn-glycerol 3-phosphate = a 1-acyl-sn-glycero-3-phosphate + phosphate [RHEA:34075]
Member: phosphate acyltransferase (EC 2.3.1.274). Genes: plsX (SAMN05660653_02434, A0A1G6DWX1)
  a fatty acyl-[ACP] + phosphate = an acyl phosphate + holo-[ACP] [RHEA:42292]
